# Valine, leucine and isoleucine degradation - Burkholderia savannae
KEGG pathway bsav00280
Organism: Burkholderia savannae (Prokaryotes > Bacteria > Betaproteobacteria > Burkholderia)
Projected from a reference pathway through KEGG orthologs, so not all of it need apply to this organism.
Class: Metabolism > Amino acid metabolism

[Leucine degradation, leucine => acetoacetate + acetyl-CoA (module M00036, complete in this genome)]
(1) L-Leucine <=> 4-Methyl-2-oxopentanoate. L-Leucine + 2-Oxoglutarate <=> 4-Methyl-2-oxopentanoate + L-Glutamate (R01090, EC 2.6.1.42). Catalysed by branched-chain amino acid aminotransferase: WS86_15010, WS86_28150.
(2) 4-Methyl-2-oxopentanoate + Enzyme N6-(lipoyl)lysine => [Dihydrolipoyllysine-residue (2-methylpropanoyl)transferase] S-(3-methylbutanoyl)dihydrolipoyllysine. 4-Methyl-2-oxopentanoate + Thiamin diphosphate <=> 3-Methyl-1-hydroxybutyl-ThPP + CO2 (R07601, EC 1.2.4.4). Catalysed by 2-oxoisovalerate dehydrogenase E1 component subunit alpha: WS86_19080, WS86_29720; 2-oxoisovalerate dehydrogenase E1 component subunit beta: WS86_19085, WS86_29715. Then: 3-Methyl-1-hydroxybutyl-ThPP + Enzyme N6-(lipoyl)lysine <=> [Dihydrolipoyllysine-residue (2-methylpropanoyl)transferase] S-(3-methylbutanoyl)dihydrolipoyllysine + Thiamin diphosphate (R07602, EC 1.2.4.4). Catalysed by 2-oxoisovalerate dehydrogenase E1 component subunit alpha: WS86_19080, WS86_29720; 2-oxoisovalerate dehydrogenase E1 component subunit beta: WS86_19085, WS86_29715.
(3) [Dihydrolipoyllysine-residue (2-methylpropanoyl)transferase] S-(3-methylbutanoyl)dihydrolipoyllysine => 3-Methylbutanoyl-CoA + Enzyme N6-(dihydrolipoyl)lysine. 3-Methylbutanoyl-CoA + Enzyme N6-(dihydrolipoyl)lysine <=> CoA + [Dihydrolipoyllysine-residue (2-methylpropanoyl)transferase] S-(3-methylbutanoyl)dihydrolipoyllysine (R04097, EC 2.3.1.168). Catalysed by 2-oxoisovalerate dehydrogenase E2 component (dihydrolipoyl transacylase): WS86_19090, WS86_29710.
(4) Enzyme N6-(dihydrolipoyl)lysine => Enzyme N6-(lipoyl)lysine. Enzyme N6-(dihydrolipoyl)lysine + NAD+ <=> Enzyme N6-(lipoyl)lysine + NADH + H+ (R07618, EC 1.8.1.4). Catalysed by dihydrolipoyl dehydrogenase: WS86_19095, WS86_07075, WS86_10535.
(5) From the product of step 3: 3-Methylbutanoyl-CoA => 3-Methylcrotonyl-CoA. 3-Methylbutanoyl-CoA + FAD <=> 3-Methylcrotonyl-CoA + FADH2 (R04095, EC 1.3.8.4, 1.3.8.7). Catalysed by acyl-CoA dehydrogenase: WS86_12645, WS86_15920, WS86_16450, WS86_24645, WS86_29355, WS86_28410; isovaleryl-CoA dehydrogenase: WS86_26380.
(6) 3-Methylcrotonyl-CoA => 3-Methylglutaconyl-CoA. ATP + 3-Methylcrotonyl-CoA + HCO3- <=> ADP + Orthophosphate + 3-Methylglutaconyl-CoA (R04138, EC 6.4.1.4). Catalysed by 3-methylcrotonyl-CoA carboxylase alpha subunit: WS86_26365; 3-methylcrotonyl-CoA carboxylase beta subunit: WS86_26375.
(7) 3-Methylglutaconyl-CoA <=> (S)-3-Hydroxy-3-methylglutaryl-CoA. (S)-3-Hydroxy-3-methylglutaryl-CoA <=> 3-Methylglutaconyl-CoA + H2O (R02085, EC 4.2.1.18). Catalysed by methylglutaconyl-CoA hydratase: WS86_26370.
(8) (S)-3-Hydroxy-3-methylglutaryl-CoA => Acetoacetate. (S)-3-Hydroxy-3-methylglutaryl-CoA <=> Acetyl-CoA + Acetoacetate (R01360, EC 4.1.3.4). Catalysed by hydroxymethylglutaryl-CoA lyase: WS86_17400.

[Further reactions]
  3-Methyl-2-oxobutanoic acid + Thiamin diphosphate => 2-Methyl-1-hydroxypropyl-ThPP. 3-Methyl-2-oxobutanoic acid + Thiamin diphosphate <=> 2-Methyl-1-hydroxypropyl-ThPP + CO2 (R07599, EC 1.2.4.4). Catalysed by 2-oxoisovalerate dehydrogenase E1 component subunit alpha: WS86_19080, WS86_29720; 2-oxoisovalerate dehydrogenase E1 component subunit beta: WS86_19085, WS86_29715.
  2-Methyl-1-hydroxypropyl-ThPP + Enzyme N6-(lipoyl)lysine <=> [Dihydrolipoyllysine-residue (2-methylpropanoyl)transferase] S-(2-methylpropanoyl)dihydrolipoyllysine + Thiamin diphosphate (R07600, EC 1.2.4.4). Catalysed by 2-oxoisovalerate dehydrogenase E1 component subunit alpha: WS86_19080, WS86_29720; 2-oxoisovalerate dehydrogenase E1 component subunit beta: WS86_19085, WS86_29715.
  (S)-3-Methyl-2-oxopentanoic acid + Thiamin diphosphate => 2-Methyl-1-hydroxybutyl-ThPP. (S)-3-Methyl-2-oxopentanoic acid + Thiamin diphosphate <=> 2-Methyl-1-hydroxybutyl-ThPP + CO2 (R07603, EC 1.2.4.4). Catalysed by 2-oxoisovalerate dehydrogenase E1 component subunit alpha: WS86_19080, WS86_29720; 2-oxoisovalerate dehydrogenase E1 component subunit beta: WS86_19085, WS86_29715.
  Enzyme N6-(lipoyl)lysine + 2-Methyl-1-hydroxybutyl-ThPP => [Dihydrolipoyllysine-residue (2-methylpropanoyl)transferase] S-(2-methylbutanoyl)dihydrolipoyllysine + Thiamin diphosphate. 2-Methyl-1-hydroxybutyl-ThPP + Enzyme N6-(lipoyl)lysine <=> [Dihydrolipoyllysine-residue (2-methylpropanoyl)transferase] S-(2-methylbutanoyl)dihydrolipoyllysine + Thiamin diphosphate (R07604, EC 1.2.4.4). Catalysed by 2-oxoisovalerate dehydrogenase E1 component subunit alpha: WS86_19080, WS86_29720; 2-oxoisovalerate dehydrogenase E1 component subunit beta: WS86_19085, WS86_29715.
  [Dihydrolipoyllysine-residue (2-methylpropanoyl)transferase] S-(2-methylbutanoyl)dihydrolipoyllysine => (S)-2-Methylbutanoyl-CoA + Enzyme N6-(dihydrolipoyl)lysine. (S)-2-Methylbutanoyl-CoA + Enzyme N6-(dihydrolipoyl)lysine <=> CoA + [Dihydrolipoyllysine-residue (2-methylpropanoyl)transferase] S-(2-methylbutanoyl)dihydrolipoyllysine (R03174, EC 2.3.1.168). Catalysed by 2-oxoisovalerate dehydrogenase E2 component (dihydrolipoyl transacylase): WS86_19090, WS86_29710.
  (S)-2-Methylbutanoyl-CoA => 2-Methylbut-2-enoyl-CoA. (S)-2-Methylbutanoyl-CoA + Acceptor <=> 2-Methylbut-2-enoyl-CoA + Reduced acceptor (R03172, EC 1.3.8.7). Catalysed by acyl-CoA dehydrogenase: WS86_12645, WS86_15920, WS86_16450, WS86_24645, WS86_29355, WS86_28410.
  2-Methylbut-2-enoyl-CoA => (2S,3S)-3-Hydroxy-2-methylbutanoyl-CoA. (2S,3S)-3-Hydroxy-2-methylbutanoyl-CoA <=> 2-Methylbut-2-enoyl-CoA + H2O (R04204, EC 4.2.1.17). Catalysed by enoyl-CoA hydratase: WS86_03000; 3-hydroxyacyl-CoA dehydrogenase / enoyl-CoA hydratase / 3-hydroxybutyryl-CoA epimerase: WS86_00470.
  (2S,3S)-3-Hydroxy-2-methylbutanoyl-CoA <=> 2-Methylacetoacetyl-CoA. (2S,3S)-3-Hydroxy-2-methylbutanoyl-CoA + NAD+ <=> 2-Methylacetoacetyl-CoA + NADH + H+ (R04203, EC 1.1.1.35). Catalysed by 3-hydroxyacyl-CoA dehydrogenase / enoyl-CoA hydratase / 3-hydroxybutyryl-CoA epimerase: WS86_00470.
  2-Methylacetoacetyl-CoA => Propanoyl-CoA + Acetyl-CoA. Propanoyl-CoA + Acetyl-CoA <=> CoA + 2-Methylacetoacetyl-CoA (R00927, EC 2.3.1.16). Catalysed by acetyl-CoA acyltransferase: WS86_15745.
  Acetyl-CoA <=> Acetoacetyl-CoA. 2 Acetyl-CoA <=> CoA + Acetoacetyl-CoA (R00238, EC 2.3.1.16, 2.3.1.9). Catalysed by acetyl-CoA C-acetyltransferase: WS86_17005, WS86_17035, WS86_00475, WS86_08280, WS86_08860, WS86_08895; acetyl-CoA acyltransferase: WS86_15745.
  [Dihydrolipoyllysine-residue (2-methylpropanoyl)transferase] S-(2-methylpropanoyl)dihydrolipoyllysine => 2-Methylpropanoyl-CoA + Enzyme N6-(dihydrolipoyl)lysine. 2-Methylpropanoyl-CoA + Enzyme N6-(dihydrolipoyl)lysine <=> CoA + [Dihydrolipoyllysine-residue (2-methylpropanoyl)transferase] S-(2-methylpropanoyl)dihydrolipoyllysine (R02662, EC 2.3.1.168). Catalysed by 2-oxoisovalerate dehydrogenase E2 component (dihydrolipoyl transacylase): WS86_19090, WS86_29710.
  2-Methylpropanoyl-CoA => 2-Methylprop-2-enoyl-CoA. 2-Methylpropanoyl-CoA + Acceptor <=> 2-Methylprop-2-enoyl-CoA + Reduced acceptor (R02661, EC 1.3.8.7). Catalysed by acyl-CoA dehydrogenase: WS86_12645, WS86_15920, WS86_16450, WS86_24645, WS86_29355, WS86_28410.
  2-Methylprop-2-enoyl-CoA => (S)-3-Hydroxyisobutyryl-CoA. 2-Methylprop-2-enoyl-CoA + H2O <=> (S)-3-Hydroxyisobutyryl-CoA (R04224, EC 4.2.1.17). Catalysed by enoyl-CoA hydratase: WS86_03000; 3-hydroxyacyl-CoA dehydrogenase / enoyl-CoA hydratase / 3-hydroxybutyryl-CoA epimerase: WS86_00470.
  (S)-3-Hydroxyisobutyrate <=> (S)-Methylmalonate semialdehyde. (S)-3-Hydroxyisobutyrate + NAD+ <=> (S)-Methylmalonate semialdehyde + NADH + H+ (R05066, EC 1.1.1.31). Catalysed by 3-hydroxyisobutyrate dehydrogenase: WS86_19140, WS86_21705.
  (S)-Methylmalonate semialdehyde => Methylmalonate. (S)-Methylmalonate semialdehyde + NAD+ + H2O <=> Methylmalonate + NADH + H+ (R03869, EC 1.2.1.3). Catalysed by aldehyde dehydrogenase (NAD+): WS86_13915, WS86_19365, WS86_09030.
  3-Methylcrotonyl-CoA <=> 3-Hydroxyisovaleryl-CoA. 3-Hydroxyisovaleryl-CoA <=> 3-Methylcrotonyl-CoA + H2O (R04137, EC 4.2.1.17). Catalysed by enoyl-CoA hydratase: WS86_03000; 3-hydroxyacyl-CoA dehydrogenase / enoyl-CoA hydratase / 3-hydroxybutyryl-CoA epimerase: WS86_00470.
  Acetoacetate <=> Acetoacetyl-CoA. Succinyl-CoA + Acetoacetate <=> Succinate + Acetoacetyl-CoA (R00410, EC 2.8.3.5). Catalysed by 3-oxoacid CoA-transferase subunit A: WS86_10750; 3-oxoacid CoA-transferase subunit B: WS86_10745.
  L-Valine <=> 3-Methyl-2-oxobutanoic acid. L-Valine + 2-Oxoglutarate <=> 3-Methyl-2-oxobutanoic acid + L-Glutamate (R01214, EC 2.6.1.42). Catalysed by branched-chain amino acid aminotransferase: WS86_15010, WS86_28150.
  2-Methyl-3-oxopropanoate => Propanoyl-CoA. 2-Methyl-3-oxopropanoate + CoA + NAD+ <=> Propanoyl-CoA + CO2 + NADH + H+ (R00922, EC 1.2.1.27). Catalysed by malonate-semialdehyde dehydrogenase (acetylating) / methylmalonate-semialdehyde dehydrogenase: WS86_21700, WS86_22435, WS86_00880.
  L-Isoleucine <=> (S)-3-Methyl-2-oxopentanoic acid. L-Isoleucine + 2-Oxoglutarate <=> (S)-3-Methyl-2-oxopentanoic acid + L-Glutamate (R02199, EC 2.6.1.42). Catalysed by branched-chain amino acid aminotransferase: WS86_15010, WS86_28150.
  L-3-Aminoisobutanoate <=> (S)-Methylmalonate semialdehyde. L-Alanine + (S)-Methylmalonate semialdehyde <=> Pyruvate + L-3-Aminoisobutanoate (R04187, EC 2.6.1.18). Catalysed by beta-alanine--pyruvate transaminase: WS86_22430, WS86_05015.

[Modules complete in this genome]
  Leucine degradation, leucine => acetoacetate + acetyl-CoA (M00036)
